Sphingolipid metabolism in Trema andersonii

Class: Lipid metabolism. Proteins placed by automatic annotation (unreviewed entries).

Other members. Genes: PanWU01x14_261100 (A0A2P5B8Q9), PanWU01x14_091800 (A0A2P5D6C3)
